MapMan bin: Amino acid metabolism > degradation > branched-chain amino acid > branched-chain alpha-keto acid dehydrogenase complex > E1 2-oxoisovalerate dehydrogenase subcomplex > subunit alpha
Species: Triticum aestivum
Database: MapMan bin assignment (PLAZA 5.0)
Identifier: 4.2.7.2.1.1
Parent bin: Amino acid metabolism > degradation > branched-chain amino acid > branched-chain alpha-keto acid dehydrogenase complex > E1 2-oxoisovalerate dehydrogenase subcomplex

Genes assigned to this bin (4):
LOC100682406 LOC123091068 LOC123102909 LOC123111084
